Organism: Actinophytocola algeriensis. Proteins placed by automatic annotation (unreviewed entries).

Sub-pathway: L-homoserine from L-aspartate
Step 1 of 3: aspartate kinase (EC 2.7.2.4). Genes: FHR82_003344 (A0A7W7VEH4)
  L-aspartate + ATP = 4-phospho-L-aspartate + ADP [RHEA:23776]
Step 2 of 3: aspartate-semialdehyde dehydrogenase (EC 1.2.1.11). Genes: asd (FHR82_003345, A0A7W7VEL3)
  L-aspartate 4-semialdehyde + phosphate + NADP(+) = 4-phospho-L-aspartate + NADPH + H(+) [RHEA:24284]
Step 3 of 3: homoserine dehydrogenase (EC 1.1.1.3). Genes: FHR82_004243 (A0A7W7Q6J3)
  L-homoserine + NAD(+) = L-aspartate 4-semialdehyde + NADH + H(+) [RHEA:15757]
  L-homoserine + NADP(+) = L-aspartate 4-semialdehyde + NADPH + H(+) [RHEA:15761]

Sub-pathway: L-methionine from L-homocysteine (MetH route)
Step 1 of 1: methionine synthase (EC 2.1.1.13). Genes: FHR82_004192 (A0A7W7VFF1)
  (6S)-5-methyl-5,6,7,8-tetrahydrofolate + L-homocysteine = (6S)-5,6,7,8-tetrahydrofolate + L-methionine [RHEA:11172]

Sub-pathway: O-acetyl-L-homoserine from L-homoserine
Step 1 of 1: homoserine O-acetyltransferase (EC 2.3.1.31). Genes: metXA (FHR82_004773, A0A7W7VFY5)
  L-homoserine + acetyl-CoA = O-acetyl-L-homoserine + CoA [RHEA:13701]

Pathway: L-methionine biosynthesis via de novo pathway (amino-acid biosynthesis) in Actinophytocola algeriensis.
